Organism: Ostreococcus lucimarinus
Source: MapMan bin assignment (Mercator4 X4, Ensembl Plants 39)

Rrp9/YAO1 assembly factor (1):
- OSTLU_3069 (hypothetical protein)

Imp3 assembly factor (1):
OSTLU_29359

Imp4 assembly factor (1):
OSTLU_29310

Mpp10 assembly factor (1):
- OSTLU_31612 (hypothetical protein)

Sof1 assembly factor (1):
- OSTLU_50969 (predicted protein)

UTP4/PCN assembly factor (1):
- OSTLU_31328 (hypothetical protein)

UTP12 assembly factor (1):
OSTLU_311

TOZ assembly factor (1):
- OSTLU_42847 (hypothetical protein)

NOB1 endonuclease (1):
OSTLU_41444

ENP1 assembly factor (1):
OSTLU_17476

RRP5 assembly factor (1):
OSTLU_38035

UTP2/NOP14 assembly factor (1):
OSTLU_16944

UPT6 assembly factor (1):
- Utp6 (U3 snoRNP protein Utp6p)

UTP7 assembly factor (1):
OSTLU_40396

UTP14 assembly factor (1):
OSTLU_31001

UTP11 assembly factor (1):
OSTLU_32092

NOC4 assembly factor (1):
OSTLU_1672

SWA1 assembly factor (1):
OSTLU_2239

Pre-40S nuclear export (3):
- OSTLU_29999 (predicted protein)
- OSTLU_35737 (hypothetical protein)
- OSTLU_40859 (hypothetical protein)

MapMan bin: Protein biosynthesis > cytosolic ribosome > small subunit (SSU) > SSU processome
Identifier: 17.1.2.2
Parent bin: Protein biosynthesis > cytosolic ribosome > small subunit (SSU)
Child terms with annotated genes: Protein biosynthesis > cytosolic ribosome > small subunit (SSU) > SSU processome > Rrp9/YAO1 assembly factor (1); Protein biosynthesis > cytosolic ribosome > small subunit (SSU) > SSU processome > Imp3 assembly factor (1); Protein biosynthesis > cytosolic ribosome > small subunit (SSU) > SSU processome > Imp4 assembly factor (1); Protein biosynthesis > cytosolic ribosome > small subunit (SSU) > SSU processome > Mpp10 assembly factor (1); Protein biosynthesis > cytosolic ribosome > small subunit (SSU) > SSU processome > Sof1 assembly factor (1); Protein biosynthesis > cytosolic ribosome > small subunit (SSU) > SSU processome > UTP4/PCN assembly factor (1); Protein biosynthesis > cytosolic ribosome > small subunit (SSU) > SSU processome > UTP12 assembly factor (1); Protein biosynthesis > cytosolic ribosome > small subunit (SSU) > SSU processome > TOZ assembly factor (1); Protein biosynthesis > cytosolic ribosome > small subunit (SSU) > SSU processome > NOB1 endonuclease (1); Protein biosynthesis > cytosolic ribosome > small subunit (SSU) > SSU processome > ENP1 assembly factor (1); Protein biosynthesis > cytosolic ribosome > small subunit (SSU) > SSU processome > RRP5 assembly factor (1); Protein biosynthesis > cytosolic ribosome > small subunit (SSU) > SSU processome > UTP2/NOP14 assembly factor (1); Protein biosynthesis > cytosolic ribosome > small subunit (SSU) > SSU processome > UPT6 assembly factor (1); Protein biosynthesis > cytosolic ribosome > small subunit (SSU) > SSU processome > UTP7 assembly factor (1); Protein biosynthesis > cytosolic ribosome > small subunit (SSU) > SSU processome > UTP14 assembly factor (1); Protein biosynthesis > cytosolic ribosome > small subunit (SSU) > SSU processome > UTP11 assembly factor (1); Protein biosynthesis > cytosolic ribosome > small subunit (SSU) > SSU processome > NOC4 assembly factor (1); Protein biosynthesis > cytosolic ribosome > small subunit (SSU) > SSU processome > SWA1 assembly factor (1); Protein biosynthesis > cytosolic ribosome > small subunit (SSU) > SSU processome > pre-40S subunit nuclear export (3)
